MapMan bin: Amino acid metabolism > biosynthesis > aspartate family > aspartate-derived amino acids > methionine > S-methylmethionine cycle > methionine S-methyltransferase
Species: Phyllostachys edulis
Database: MapMan bin assignment (PLAZA 5.0)
Identifier: 4.1.2.2.6.3.2
Parent bin: Amino acid metabolism > biosynthesis > aspartate family > aspartate-derived amino acids > methionine > S-methylmethionine cycle

Genes assigned to this bin (2):
- PH02Gene25745
- PH02Gene07429
